Organism: Populus trichocarpa
Source: MapMan bin assignment (PLAZA 5.0)

Genes assigned to this bin (3):
- LOC7482225 (chaperonin 60 subunit beta 4, chloroplastic)
- LOC7483228 (chaperonin 60 subunit beta 2, chloroplastic)
- LOC7461344 (chaperonin 60 subunit beta 2, chloroplastic)

MapMan bin: Photosynthesis > photophosphorylation > chlororespiration > NADH dehydrogenase-like (NDH) complex > assembly and maintenance > Cpn60 chaperonin heterodimer > subunit beta
Identifier: 1.1.8.1.6.2.2
Parent bin: Photosynthesis > photophosphorylation > chlororespiration > NADH dehydrogenase-like (NDH) complex > assembly and maintenance > Cpn60 chaperonin heterodimer
